RNA biosynthesis > transcriptional regulation > transcription factor (BBR/BPC)
Lupinus albus, MapMan bin assignment (PLAZA 5.0)

Identifier: 15.5.32
Parent bin: RNA biosynthesis > transcriptional regulation

Genes assigned to this bin (11):
Lalb_Chr07g0187961, Lalb_Chr22g0353641, Lalb_Chr08g0246101, Lalb_Chr12g0209291, Lalb_Chr14g0370461, Lalb_Chr13g0292451, Lalb_Chr11g0062031, Lalb_Chr13g0297081, Lalb_Chr23g0266271, Lalb_Chr07g0183681, Lalb_Chr16g0386901
